Organism: Oryza meyeriana var. granulata. Proteins placed by automatic annotation (unreviewed entries).

Sub-pathway: S-adenosylmethioninamine from S-adenosyl-L-methionine
Step 1 of 1: adenosylmethionine decarboxylase (EC 4.1.1.50). Genes: E2562_011001 (A0A6G1BVE2), E2562_008275 (A0A6G1DGT3), E2562_003405 (A0A6G1EFK0), E2562_018847 (A0A6G1F9S1)
  S-adenosyl-L-methionine + H(+) = S-adenosyl 3-(methylsulfanyl)propylamine + CO2 [RHEA:15981]

Pathway: S-adenosylmethioninamine biosynthesis (amine and polyamine biosynthesis) in Oryza meyeriana var. granulata.
